# Lipid metabolism > fatty acid biosynthesis > acetyl-CoA generation

Organism: Tripterygium wilfordii
Source: MapMan bin assignment (PLAZA 5.0)

Lipid metabolism > fatty acid biosynthesis > acetyl-CoA generation > plastidial pyruvate kinase (6):
- TWI09G1205
- TWI14G0204
- TWI23G0554
- TWI73G1169
- TWI81G1021
- TWI53G1723

Lipid metabolism > fatty acid biosynthesis > acetyl-CoA generation > plastidial pyruvate dehydrogenase complex (11):
TWI53G0035 TWI59G1435 TWI23G0366 TWI79G1537 TWI14G0894 TWI75G1333 TWI09G0712 TWI60G1102 TWI09G0448 TWI34G0369 TWI53G0197

Lipid metabolism > fatty acid biosynthesis > acetyl-CoA generation > plastidial acetyl-CoA synthetase (1):
- TWI32G0714

Lipid metabolism > fatty acid biosynthesis > acetyl-CoA generation > malonyl-CoA decarboxylase (1):
- TWI38G0380

Identifier: 5.1.2
Parent bin: Lipid metabolism > fatty acid biosynthesis
Child terms with annotated genes: Lipid metabolism > fatty acid biosynthesis > acetyl-CoA generation > plastidial pyruvate kinase (6); Lipid metabolism > fatty acid biosynthesis > acetyl-CoA generation > plastidial pyruvate dehydrogenase complex (11); Lipid metabolism > fatty acid biosynthesis > acetyl-CoA generation > plastidial acetyl-CoA synthetase (1); Lipid metabolism > fatty acid biosynthesis > acetyl-CoA generation > malonyl-CoA decarboxylase (1)
